Reactions with no subsystem in Fluviicola taffensis DSM 16823
Subsystem of EMBL GEMs Fluviicola taffensis DSM 16823, a genome-scale metabolic model of Fluviicola taffensis DSM 16823. It holds 15 reactions and 9 genes.

1. Arsenate reductase (thioredoxin) (ASR2), EC 1.20.4.4
   Arsenate + Reduced thioredoxin -> Arsenite + H2O + Oxidized thioredoxin  (cytosol)
   Genes: WP_013687812.1

2. Cystathionine b synthase (CYSTS_2)
   L-Homocysteine + L-Serine -> H2O + L Cystathionine  (cytosol)

3. Cystathionine g lyase (CYSTGL_1)
   H2O + L Cystathionine -> 2-Oxobutanoate + L-Cysteine + Ammonium  (cytosol)
   Genes: WP_043024123.1

4. Cysteine lyase (nadph) (CYSLY3)
   L-Cysteine + H+ + Nicotinamide adenine dinucleotide phosphate - reduced -> L-Alanine + Hydrogen sulfide + Nicotinamide adenine dinucleotide phosphate  (cytosol)
   Genes: WP_013687878.1

5. Biomass reaction (Growth)
   0.000215957 10-Formyltetrahydrofolate + 0.497466 L-Alanine + 0.000215957 S-Adenosyl-L-methionine + 0.286451 L-Arginine + 0.233442 L-Asparagine + 0.233442 L-Aspartate + 52.4155 ATP + 0.00504062 Calcium + 0.00504062 Chloride + 0.000557809 Coenzyme A + 9.68419e-05 Co2+ + 0.129292 CTP + 0.000686609 Cu2+ + 0.0886878 L-Cysteine + 0.0253397 DATP + 0.0261638 DCTP + 0.0261638 DGTP + 0.0253397 DTTP + 0.000215957 Flavin adenine dinucleotide oxidized + 0.00650293 Fe2+ + 0.00756142 Fe3+ + 0.254849 L-Glutamine + 0.254849 L-Glutamate + 0.59329 Glycine + 0.208303 GTP + 47.0666 H2O + 0.0917461 L-Histidine + 0.281354 L-Isoleucine + 0.189029 Potassium + 0.436303 L-Leucine + 0.332324 L-Lysine + 0.148832 L-Methionine + 0.00840103 Magnesium + 0.000215957 5,10-Methylenetetrahydrofolate + 0.000669178 Mn2+ + 9.68419e-05 Menaquinol 8 + 0.00177318 Nicotinamide adenine dinucleotide + 0.000432883 Nicotinamide adenine dinucleotide phosphate + 0.179414 L-Phenylalanine + 0.214074 L-Proline + 0.000215957 Pyridoxal 5'-phosphate + 0.000215957 Riboflavin + 0.208977 L-Serine + 0.004201 Sulfate + 0.000215957 5,6,7,8-Tetrahydrofolate + 0.000215957 Thiamine diphosphate + 0.245675 L-Threonine + 0.0550478 L-Tryptophan + 0.133541 L-Tyrosine + 0.0968419 Undecaprenyl-diphospho-N-acetylmuramoyl-(N-acetylglucosamine)-L-ala-D-glu-meso-2,6-diaminopimeloyl-D-ala-D-ala + 0.139553 UTP + 0.409798 L-Valine + 0.000330231 Zinc -> 52.2462 ADP + 52.2462 H+ + 52.242 Phosphate + 0.749462 Diphosphate  (cytosol)

6. 3 hydroxyacyl CoA dehydratase  3 hydroxydodecanoyl CoA (ECOAH5_2)
   (S)-3-Hydroxydodecanoyl-CoA <-> H2O + Trans Dodec 2 enoyl CoA  (cytosol)

7. Glutathione peroxidase (GTHPe_1)
   Oxidized glutathione + 2 H2O <-> 2 Reduced glutathione + Hydrogen peroxide  (extracellular space)
   Genes: WP_013687262.1

8. 3 hydroxyacyl CoA dehydrogenase  acetoacetyl CoA (HACD1_2)
   Acetoacetyl-CoA + H+ + Nicotinamide adenine dinucleotide - reduced <-> Nicotinamide adenine dinucleotide + S 3 Hydroxybutyryl CoA  (cytosol)
   Genes: WP_013687203.1 or WP_013687550.1

9. 3 hydroxyacyl CoA dehydratase  3 hydroxybutanoyl CoA (ECOAH1_2)
   S 3 Hydroxybutyryl CoA <-> Crotonoyl-CoA + H2O  (cytosol)

10. 2-hydroxyhepta-2,4-diene-1,7-dioate isomerase (HHDDI_1)
   2-Hydroxyhepta-2-4-dienedioate <-> 2-Oxohept-3-ene-1,7-dioate  (cytosol)

11. Hydroxymethylglutaryl CoA synthase (ir) (HMGCOASi), EC 2.3.3.10
   Acetoacetyl-CoA + Acetyl-CoA + H2O -> Coenzyme A + H+ + Hydroxymethylglutaryl CoA  (cytosol)

12. Hydroxymethylglutaryl CoA reductase (ir) (HMGCOARi), EC 1.1.1.34
   2 H+ + 2 Nicotinamide adenine dinucleotide phosphate - reduced + Hydroxymethylglutaryl CoA -> Coenzyme A + 2 Nicotinamide adenine dinucleotide phosphate + R Mevalonate  (cytosol)
   Genes: WP_013687959.1

13. IMP cyclohydrolase (ICH), EC 3.5.4.10
   5-Formamido-1-(5-phospho-D-ribosyl)imidazole-4-carboxamide -> H2O + IMP  (cytosol)
   Genes: WP_043024216.1

14. Nicotinate phosphoribosyltransferase (NCTPPRT)
   Nicotinate D-ribonucleotide + Diphosphate <-> H+ + Nicotinate + 5-Phospho-alpha-D-ribose 1-diphosphate  (cytosol)

15. Phosphoglycerate mutase (PGM_1), EC 5.4.2.12
   3-Phospho-D-glycerate <-> D-Glycerate 2-phosphate  (cytosol)
   Genes: WP_013686765.1

Genes: WP_013687812.1, WP_013687878.1, WP_043024123.1, WP_013687262.1, WP_013687203.1, WP_013687550.1, WP_013687959.1, WP_043024216.1, WP_013686765.1